D-alanine biosynthesis in Micropruina glycogenica

Class: Amino-acid biosynthesis. Proteins placed by automatic annotation (unreviewed entries).

Sub-pathway: D-alanine from L-alanine
Step 1 of 1: alanine racemase (EC 5.1.1.1). Genes: alr (MPLG2_2932, A0A2N9JK49)
  L-alanine = D-alanine [RHEA:20249]
